Organism: Microcebus murinus. Proteins placed by automatic annotation (unreviewed entries).

Sub-pathway: pyridoxal 5'-phosphate from pyridoxal
Step 1 of 1: pyridoxal kinase (EC 2.7.1.35). Genes: PDXK (A0A8C5XI07)
  pyridoxal + ATP = pyridoxal 5'-phosphate + ADP + H(+) [RHEA:10224]
  pyridoxamine + ATP = pyridoxamine 5'-phosphate + ADP + H(+) [RHEA:25104]
  pyridoxine + ATP = pyridoxine 5'-phosphate + ADP + H(+) [RHEA:25108]
Step 1 of 1: pyridoxal kinase (EC 2.7.1.35). Genes: PDXK (A0A8C5URP3)
  pyridoxal + ATP = pyridoxal 5'-phosphate + ADP + H(+) [RHEA:10224]
  pyridoxine + ATP = pyridoxine 5'-phosphate + ADP + H(+) [RHEA:25108]
  pyridoxamine + ATP = pyridoxamine 5'-phosphate + ADP + H(+) [RHEA:25104]

Sub-pathway: pyridoxal 5'-phosphate from pyridoxine 5'-phosphate
Step 1 of 1: pyridoxal 5'-phosphate synthase (EC 1.4.3.5). Genes: PNPO (A0A8B7GFW8), ENSMICG00000028062.2 (A0A8C5VXD9)
  pyridoxine 5'-phosphate + O2 = pyridoxal 5'-phosphate + H2O2 [RHEA:15149]
  pyridoxamine 5'-phosphate + O2 + H2O = pyridoxal 5'-phosphate + H2O2 + NH4(+) [RHEA:15817]

Not placed at a step:
Other members. Genes: ENSMICG00000028062.2 (A0A8C5VAF7)

Pathway: pyridoxal 5'-phosphate salvage (cofactor metabolism) in Microcebus murinus.
